Anaplerotic Reactions in Tranquillimonas alkanivorans DSM 19547
Subsystem of EMBL GEMs Tranquillimonas alkanivorans DSM 19547, a genome-scale metabolic model of Tranquillimonas alkanivorans DSM 19547. It holds 5 reactions and 7 genes.
The model file names no subsystems; reactions are grouped by the subsystem or pathway that their identifiers have in BiGG, VMH, KEGG or MetaCyc, so a group may be only a fragment of its pathway.

1. Malate synthase, EC 2.3.3.9
   Acetyl-CoA + Glyoxylate + H2O → CoA + H+ + L-Malate  (cytosol)
   Genes: WP_093418290.1

2. Malic enzyme (NADP), EC 1.1.1.40
   L-Malate + NADP+ → CO2 + NADPH + Pyruvate  (cytosol)
   Genes: WP_093417502.1 or WP_093423385.1

3. Inorganic diphosphatase, EC 3.6.1.1
   H2O + Diphosphate → H+ + 2 Phosphate  (cytosol)
   Genes: WP_093418989.1 or WP_093419303.1 or WP_093419364.1

4. Inorganic triphosphatase, EC 3.6.1.25
   H2O + Inorganic triphosphate → H+ + Phosphate + Diphosphate  (cytosol)
   Genes: WP_093418989.1 or WP_093419364.1

5. Phosphoenolpyruvate carboxykinase, EC 4.1.1.49
   ATP + Oxaloacetate → ADP + CO2 + Phosphoenolpyruvate  (cytosol)
   Genes: WP_093416062.1

Genes: WP_093418290.1, WP_093417502.1, WP_093423385.1, WP_093418989.1, WP_093419303.1, WP_093419364.1, WP_093416062.1